Pathway: beta-Lactam resistance - Leptothrix cholodnii
KEGG pathway lch01501
Organism: Leptothrix cholodnii (Prokaryotes > Bacteria > Betaproteobacteria > Leptothrix)
Genes are placed on KEGG's reference pathway by orthology. The organism may not use every step.
Class: Human Diseases > Drug resistance: antimicrobial

[Interactions and regulation (reference wiring, genes placed by orthology)]
beta-Lactam antibiotics inhibits Lcho_0176 [mrcA]/Lcho_3408 [mrcA], Lcho_0501 [mrdA], Lcho_0516 [ftsI] and the complex of Lcho_1968 [acrB] group (Lcho_1968 [acrB], Lcho_3713 [acrB], Lcho_3744 [acrB], Lcho_3964 [acrB]) + Lcho_1969 [acrA] group (Lcho_1969 [acrA], Lcho_3714 [acrA], Lcho_3743 [acrA], Lcho_3965 [acrA]) + Lcho_2439 [tolC]/Lcho_3712 [oprM].
beta-Lactam antibiotics indirectly activates Lcho_4105 [ampG].
Lcho_4105 [ampG] indirectly activates Lcho_0593 [nagZ]/Lcho_0807 [nagZ].

[Genes]
Lcho_4105: major facilitator superfamily MFS_1 [K08218]
Lcho_0593: Beta-N-acetylhexosaminidase [K01207; EC 3.2.1.52]
Lcho_0807: glycoside hydrolase family 3 domain protein [K01207; EC 3.2.1.52]
Lcho_1969: efflux transporter, RND family, MFP subunit [K03585]
Lcho_3714: efflux transporter, RND family, MFP subunit [K03585]
Lcho_3743: efflux transporter, RND family, MFP subunit [K03585]
Lcho_3965: efflux transporter, RND family, MFP subunit [K03585]
Lcho_1968: acriflavin resistance protein [K18138]
Lcho_3713: transporter, hydrophobe/amphiphile efflux-1 (HAE1) family [K18138]
Lcho_3744: acriflavin resistance protein [K18138]
Lcho_3964: acriflavin resistance protein [K18138]
Lcho_3712: RND efflux system, outer membrane lipoprotein, NodT family [K18139]
Lcho_2439: type I secretion outer membrane protein, TolC family [K12340]
Lcho_0176: penicillin-binding protein, 1A family [K05366; EC 2.4.99.28, 3.4.16.4]
Lcho_3408: penicillin-binding protein, 1A family [K05366; EC 2.4.99.28, 3.4.16.4]
Lcho_0501: penicillin-binding protein 2 [K05515; EC 3.4.16.4]
Lcho_0516: Peptidoglycan glycosyltransferase [K03587; EC 3.4.16.4]
